Organism: Geoalkalibacter subterraneus. Proteins placed by automatic annotation (unreviewed entries).

Sub-pathway: 7,8-dihydroneopterin triphosphate from GTP
Step 1 of 1: GTP cyclohydrolase I (EC 3.5.4.16). Genes: folE2 (GSUB_00080, A0A0B5FAW0)
  GTP + H2O = 7,8-dihydroneopterin 3'-triphosphate + formate + H(+) [RHEA:17473]

Pathway: 7,8-dihydroneopterin triphosphate biosynthesis (cofactor biosynthesis) in Geoalkalibacter subterraneus.
